# RNA degradation - Neobacillus oceani
KEGG pathway noce03018
Organism: Neobacillus oceani (Prokaryotes > Bacteria > Bacilli > Neobacillus)
The steps and any description are KEGG's general ones. This genome's genes are matched to them by orthology.
Only part of this genome's gene assignments is listed here.
Class: Genetic Information Processing > Folding, sorting and degradation

Genes
  pfkA (V1499_16150): 6-phosphofructokinase 1 [K00850; EC 2.7.1.11]
  pnp (V1499_09495): polyribonucleotide nucleotidyltransferase [K00962; EC 2.7.7.8]
  eno (V1499_20595): enolase 1/2/3 [K01689; EC 4.2.1.11]
  rho (V1499_21740): transcription termination factor Rho [K03628]
  hfq (V1499_09745): host factor-I protein [K03666]
  dnaK (V1499_15100): molecular chaperone DnaK [K04043]
  groL (V1499_01440): chaperonin GroEL [K04077; EC 5.6.1.7]
  V1499_01210: DEAD/DEAH box helicase [K05592; EC 5.6.2.7]
  rnr (V1499_20560): ribonuclease R [K12573; EC 3.1.13.1]
  rnjA (V1499_08540): ribonuclease J1 [K12574; EC 3.1.-.-]
  rny (V1499_09630): ribonucrease Y [K18682; EC 3.1.-.-]
